# Vesicle trafficking > Golgi-ER retrograde trafficking > vesicle tethering > COG tethering complex > component COG4

Organism: Davidia involucrata
Source: MapMan bin assignment (PLAZA 5.0)

Genes assigned to this bin (3):
- Dinv08357
- Dinv31611
- Dinv32645

Identifier: 22.2.3.1.4
Parent bin: Vesicle trafficking > Golgi-ER retrograde trafficking > vesicle tethering > COG tethering complex
